Methylglyoxal Metabolism in Nevskia soli DSM 19509
Subsystem of EMBL GEMs Nevskia soli DSM 19509, a genome-scale metabolic model of Nevskia soli DSM 19509. It holds 5 reactions and 5 genes.
The model file names no subsystems; reactions are grouped by the subsystem or pathway that their identifiers have in BiGG, VMH, KEGG or MetaCyc, so a group may be only a fragment of its pathway.

reaction | equation | compartment | EC | gene rule | PMID
MGSA: Methylglyoxal synthase | Dihydroxyacetone phosphate => Methylglyoxal + Phosphate | cytosol | 4.2.3.3 | none (spontaneous) | -
ALR2: Aldose reductase (methylglyoxal) | H+ + Methylglyoxal + NADPH => Acetol + NADP+ | cytosol | 1.1.1.- | WP_029919463.1 | -
LALDO3: L-Lactaldehyde:NADP+ 1-oxidoreductase | H+ + Methylglyoxal + NADPH => L-Lactaldehyde + NADP+ | cytosol | 1.2.1.49 | WP_084183218.1 | -
LGTHL: Lactoylglutathione lyase | Reduced glutathione + Methylglyoxal => (R)-S-Lactoylglutathione | cytosol | 4.4.1.5 | WP_029919242.1 | -
GLYOX: Hydroxyacylglutathione hydrolase | H2O + (R)-S-Lactoylglutathione => Reduced glutathione + H+ + D-Lactate | cytosol | 3.1.2.6 | WP_029919580.1 or WP_036516644.1 | -

Genes: WP_029919463.1, WP_029919580.1, WP_036516644.1, WP_084183218.1, WP_029919242.1